Organism: Mus musculus (translated from human by orthology)
Evidence: text mining, prediction, high-throughput screens or automatic expansion of pathway diagrams; not curated as such by hand

Text-mined or predicted regulation:
- Transcription factors without a cited paper, each regulates transcription of [this gene product]: Ctcf, Egr1, Esr1, Fos, Foxa1, Gata2, Gata3, Sox2, Stat1, Tal1, Tfap2c [PAZAR, DoRothEA confidence D]; Prdm1 [HOCOMOCO, ReMap, DoRothEA confidence C]

Target: Paqr5
Identifier: Q9DCU0
Protein name: Membrane progestin receptor gamma